Carbohydrate-active enzymes of one genome, by CAZy family (locus or protein name [GenBank protein]).
Glycoside Hydrolases (GH) in 26 proteins; GlycosylTransferases (GT) in 44 proteins; Carbohydrate Esterases (CE) in 2 proteins; Carbohydrate-Binding Modules (CBM) in 2 proteins

GH1 (1): LD85_2633 [ADB88250.1]
GH2 (1): LD85_2610 [ADB88228.1]
GH3 (1): LD85_2613 [ADB88231.1]
GH5 (1): LD85_2652 [ADB88268.1]
GH12 (2): LD85_0343 [ADB86136.1]; LD85_0905 [ADB86610.1]
GH13 (1): LD85_0436 [ADB86214.1]
GH15 (5): LD85_1184 [ADB86858.1]; LD85_1343 [ADB87011.1]; LD85_0267 [ADB86065.1]; LD85_2893 [ADB88491.1]; LD85_2881 [ADB88480.1]
GH31 (2): LD85_2594 [ADB88217.1]; LD85_2631 [ADB88248.1]
GH36 (1): LD85_2513 [ADB88150.1]
GH38 (1): LD85_2653 [ADB88269.1]
GH57 (2): LD85_1179 [ADB86853.1]; LD85_1345 [ADB87013.1]
GH78 (1): LD85_2626 [ADB88244.1]
GH116 (4): LD85_0902 (probable fragment) [ADB86607.1]; LD85_0961 [ADB86661.1]; LD85_2606 [ADB88227.1]; LD85_2956 [ADB88551.1]
GH170 (1): LD85_0501 [ADB86269.1]
GT2 (22): LD85_2277 [ADB87923.1]; LD85_2383 [ADB88025.1]; LD85_0909 [ADB86614.1]; LD85_1135 [ADB86814.1]; LD85_1126 [ADB86805.1]; LD85_2657 [ADB88272.1]; LD85_2393 [ADB88035.1]; LD85_0186 [ADB85986.1]; LD85_1076 [ADB86758.1]; LD85_1077 [ADB86759.1]; LD85_1078 [ADB86760.1]; LD85_1084 [ADB86766.1]; LD85_1139 [ADB86818.1]; LD85_1140 [ADB86819.1]; LD85_1850 [ADB87507.1]; LD85_1082 (fragment) [ADB86764.1]; LD85_1088 [ADB86770.1]; LD85_1092 [ADB86774.1]; LD85_1096 (fragment) [ADB86777.1]; LD85_1097 [ADB86778.1]; LD85_1102 (fragment) [ADB86783.1]; LD85_1142 [ADB86821.1]
GT4 (17): LD85_1134 [ADB86813.1]; LD85_1152 [ADB86828.1]; LD85_2858 [ADB88457.1]; LD85_1141 [ADB86820.1]; LD85_3027 [ADB88620.1]; LD85_1664 [ADB87326.1]; LD85_1974 [ADB87629.1]; LD85_0517 [ADB86281.1]; LD85_1090 [ADB86772.1]; LD85_1091 [ADB86773.1]; LD85_1106 [ADB86786.1]; LD85_1137 [ADB86816.1]; LD85_2673 [ADB88288.1]; LD85_1089 [ADB86771.1]; LD85_1098 [ADB86779.1]; LD85_1124 [ADB86803.1]; LD85_2880 [ADB88479.1]
GT5 (1): LD85_1346 [ADB87014.1]
GT21 (1): LD85_0026 [ADB85830.1]
GT35 (1): LD85_0427 (fragment) [ADB86206.1]
GT66 (1): LD85_1283 [ADB86954.1]
GT115 (1): LD85_0283 [ADB86081.1]
CE9 (1): LD85_2957 [ADB88552.1]
CE14 (1): LD85_0518 [ADB86282.1]
CBM48+GH13 (2): LD85_0438 [ADB86216.1]; LD85_0437 [ADB86215.1]

Name of this entry: Saccharolobus islandicus L.D.8.5.